MapMan bin: Vesicle trafficking > post-Golgi trafficking > vesicle tethering > HOPS/CORVET tethering complexes > component VPS18
Species: Setaria viridis
Database: MapMan bin assignment (PLAZA 5.0)
Identifier: 22.3.4.9.3
Parent bin: Vesicle trafficking > post-Golgi trafficking > vesicle tethering > HOPS/CORVET tethering complexes

Genes assigned to this bin (1):
- LOC117861046 (vacuolar sorting protein 18)
